Organism: Cribrihabitans marinus. Proteins placed by automatic annotation (unreviewed entries).

Sub-pathway: AMP from IMP
Step 1 of 2: adenylosuccinate synthase (EC 6.3.4.4). Genes: purA (SAMN05444007_102291, A0A1H6TDB0)
  IMP + L-aspartate + GTP = N(6)-(1,2-dicarboxyethyl)-AMP + GDP + phosphate + 2 H(+) [RHEA:15753]
Step 2 of 2: adenylosuccinate lyase (EC 4.3.2.2). Genes: SAMN05444007_10391 (A0A1H6V4H7)
  (2S)-2-[5-amino-1-(5-phospho-beta-D-ribosyl)imidazole-4-carboxamido]succinate = 5-amino-1-(5-phospho-beta-D-ribosyl)imidazole-4-carboxamide + fumarate [RHEA:23920]
  N(6)-(1,2-dicarboxyethyl)-AMP = fumarate + AMP [RHEA:16853]

Pathway: AMP biosynthesis via de novo pathway (purine metabolism) in Cribrihabitans marinus.
